Organism: Brevibacillus panacihumi W25. Proteins placed by automatic annotation (unreviewed entries).

Sub-pathway: glycine from L-serine
Step 1 of 1: glycine hydroxymethyltransferase (EC 2.1.2.1). Genes: glyA (T458_05665, V6MAJ8)
  (6R)-5,10-methylene-5,6,7,8-tetrahydrofolate + glycine + H2O = (6S)-5,6,7,8-tetrahydrofolate + L-serine [RHEA:15481]

Pathway: glycine biosynthesis (amino-acid biosynthesis) in Brevibacillus panacihumi W25.
